glutamate biosynthesis V

Organism: Brachypodium distachyon
Source: BrachyCyc Gramene table (computationally predicted pathway/genome database)

Identifier: PWY-4341
Pathway class: L-glutamate Biosynthesis
Evidence in the reference record: computational

Summary (from the reference record of this pathway):
Glutamate synthase (glutamine-oxoglutarate aminotransferase, GOGAT) is an important enzyme involved in ammonia (nitrogen) assimilation. Arabidopsis, like many other plants, has both NADH-dependent and Ferredoxin-dependent GOGAT (Fd-GOGAT). The ferredoxin-dependent GOGAT is the predominant form found in Arabidopsis. There are two genes in Arabidopsis encoding Fd-GOGAT. GLU1 is primarily expressed in the leaves and its expression is induced by light and sucrose, whereas GLU2 is preferentially expressed in roots. GLU1 plays a major role in assimilating the large amount of ammonia released from photorespiration and is also involved in primary nitrogen assimilation in leaves. GLU2 may be involved in primary nitrogen assimilation in roots.

Reactions in order:
1. 2 L-glutamate + 2 oxidized ferredoxin [iron-sulfur] cluster <=> 2-oxoglutarate + L-glutamine + 2 reduced ferredoxin [iron-sulfur] cluster + 2 H+ (EC 1.4.7.1; GLUTAMATE-SYNTHASE-FERREDOXIN-RXN)
   enzyme: glutamate synthase activity, encoded by BRADI1G19080

Genes (1): BRADI1G19080
